Organism: Urocitellus parryii. Proteins placed by automatic annotation (unreviewed entries).

Sub-pathway: N-formimidoyl-L-glutamate from L-histidine
Step 1 of 3: histidine ammonia-lyase (EC 4.3.1.3). Genes: HAL (A0A8D2H7P4)
  L-histidine = trans-urocanate + NH4(+) [RHEA:21232]
Step 3 of 3: imidazolonepropionase (EC 3.5.2.7). Genes: AMDHD1 (A0A8D2H531)
  4-imidazolone-5-propanoate + H2O = N-formimidoyl-L-glutamate [RHEA:23660]

Not placed at a step:
Other members. Genes: UROC1 (A0A8D2H3W3), FTCD (A0A8D2H810)

Pathway: L-histidine degradation into L-glutamate (amino-acid degradation) in Urocitellus parryii.
